A KEGG organism pathway
Organism: Burkholderia oklahomensis EO147 (Prokaryotes > Bacteria > Betaproteobacteria > Burkholderia)
Derived from the reference map by orthology, which does not show that the pathway is active here.

Reactions
* (2-Aminobenzoyl)acetyl-CoA => (2-Aminobenzoyl)acetate. (2-Aminobenzoyl)acetyl-CoA + H2O <=> (2-Aminobenzoyl)acetate + CoA (R11542, EC 3.1.2.32). Catalysed by 2-aminobenzoylacetyl-CoA thioesterase: DM82_4588.
* Chorismate => Anthranilate. Chorismate + L-Glutamine <=> Anthranilate + Pyruvate + L-Glutamate (R00986, EC 4.1.3.27). Catalysed by anthranilate synthase component I: trpE (DM82_2728); anthranilate synthase component II: DM82_2729.

Compounds on the reference map, across all species
Anthranilate; Chorismate; Pyocyanine; Octanoyl-CoA; Anthraniloyl-CoA; 2-Heptyl-3-hydroxy-quinolone; Phenazine-1,6-dicarboxylic acid; 2-Amino-2-deoxyisochorismate; (5S,6S)-6-Amino-5-hydroxycyclohexa-1,3-diene-1-carboxylate; (1R,6S)-6-Amino-5-oxocyclohex-2-ene-1-carboxylate; 2-Heptyl-4(1H)-quinolone; 5,10-Dihydrophenazine-1-carboxylate; 9-(Dimethylallyl)-5,10-dihydrophenazine-1-carboxylate; 5-Methylphenazine-1-carboxylate; (1R,6R)-1,4,5,5a,6,9-Hexahydrophenazine-1,6-dicarboxylate; (1R,10aS)-1,4,10,10a-Tetrahydrophenazine-1,6-dicarboxylate; (5aS)-5,5a-Dihydrophenazine-1,6-dicarboxylate; (1R,10aS)-1,4,10,10a-Tetrahydrophenazine-1-carboxylate; (10aS)-10,10a-Dihydrophenazine-1-carboxylate; (1R)-1,4,5,10-Tetrahydrophenazine-1-carboxylate; Phenazine-1-carboxylate; (2-Aminobenzoyl)acetyl-CoA; (2-Aminobenzoyl)acetate; (1R,5aS,6R)-4a-Hydroxy-1,4,4a,5,5a,6,9,10a-octahydrophenazine-1,6-dicarboxylate; 5,10-Dihydrophenazine-1,6-dicarboxylate; 5,10-Dihydrophenazine; Phenazine; 1-Hydroxyphenazine; S-Anthraniloyl-L-cysteinyl-protein; S-Octanoyl-L-cysteinyl-protein; 1-(2-Aminophenyl)decane-1,3-dione

Name of this pathway: Phenazine biosynthesis - Burkholderia oklahomensis EO147
KEGG pathway bok00405
Class: Metabolism > Biosynthesis of other secondary metabolites

Related pathways
* Phenylalanine, tyrosine and tryptophan biosynthesis
